16bestgem Pylaiella littoralis: D-myo-inositol (1,4,5,6)-tetrakisphosphate biosynthesis
Organism: Pylaiella littoralis
3 reactions and 4 genes.

1. ATP:1D-myo-inositol-1,3,4-trisphosphate 6-phosphotransferase (2.7.1.133-RXN)
   D-myo-inositol (1,3,4)-trisphosphate + ATP → H+ + D-myo-inositol (1,3,4,6)-tetrakisphosphate + ADP  (cytosol)
   Genes: (P_littoralis_Contig217_77_2) or (P_littoralis_Contig18_123_3) or (P_littoralis_Contig299_1_6)

2. ATP:1D-myo-inositol-1,3,4,6-tetrakisphosphate 5-phosphotransferase (2.7.1.140-RXN)
   D-myo-inositol (1,3,4,6)-tetrakisphosphate + ATP → H+ + D-myo-inositol 1,3,4,5,6-pentakisphosphate + ADP  (cytosol)
   Genes: P_littoralis_Contig29_95_3

3. ATP:1D-myo-inositol-1,4,5-trisphosphate 6-phosphotransferase (RXN-7162)
   ATP + D-myo-inositol (1,4,5,6)-tetrakisphosphate → H+ + D-myo-inositol 1,3,4,5,6-pentakisphosphate + ADP  (cytosol)
   Genes: P_littoralis_Contig29_95_3

Genes: P_littoralis_Contig217_77_2, P_littoralis_Contig18_123_3, P_littoralis_Contig299_1_6, P_littoralis_Contig29_95_3